Organism: Buttiauxella agrestis ATCC 33320. Proteins placed by automatic annotation (unreviewed entries).

Sub-pathway: phenylpyruvate from prephenate
Step 1 of 1: prephenate dehydratase (EC 4.2.1.51); chorismate mutase (EC 5.4.99.5). Genes: pheA (GBAG_3139, A0A085G5L7)
  prephenate + H(+) = 3-phenylpyruvate + CO2 + H2O [RHEA:21648]
  chorismate = prephenate [RHEA:13897]

Pathway: L-phenylalanine biosynthesis (amino-acid biosynthesis) in Buttiauxella agrestis ATCC 33320.
